(S)-allantoin degradation in Pseudomonas cremoricolorata

Class: Nitrogen metabolism. Proteins placed by automatic annotation (unreviewed entries).

Member: ureidoglycolate lyase (EC 4.3.2.3). Genes: allA (LK03_13015, A0A089WSP0)
  (S)-ureidoglycolate = urea + glyoxylate [RHEA:11304]
